Organism: Serilophus lunatus. Proteins placed by automatic annotation (unreviewed entries).

Member: diacylglycerol kinase (ATP) (EC 2.7.1.107). Genes: Dgkh (SERLUN_R06881, A0A7L1DH49), Dgkd (SERLUN_R13841, A0A7L1DJK2)
  a 1,2-diacyl-sn-glycerol + ATP = a 1,2-diacyl-sn-glycero-3-phosphate + ADP + H(+) [RHEA:10272]
  1,2-di-(9Z-octadecenoyl)-sn-glycerol + ATP = 1,2-di-(9Z-octadecenoyl)-sn-glycero-3-phosphate + ADP + H(+) [RHEA:40327]
Member: diacylglycerol kinase (ATP) (EC 2.7.1.107). Genes: Dgki (SERLUN_R07269, A0A7L1CRI0)
  a 1,2-diacyl-sn-glycerol + ATP = a 1,2-diacyl-sn-glycero-3-phosphate + ADP + H(+) [RHEA:10272]
  1,2-di-(9Z-octadecenoyl)-sn-glycerol + ATP = 1,2-di-(9Z-octadecenoyl)-sn-glycero-3-phosphate + ADP + H(+) [RHEA:40327]
  1-octadecanoyl-2-(5Z,8Z,11Z,14Z-eicosatetraenoyl)-sn-glycerol + ATP = 1-octadecanoyl-2-(5Z,8Z,11Z,14Z-eicosatetraenoyl)-sn-glycero-3-phosphate + ADP + H(+) [RHEA:40323]
Member: diacylglycerol kinase (ATP) (EC 2.7.1.107); alkylglycerol kinase (EC 2.7.1.93). Genes: Dgkq (SERLUN_R02874, A0A7L1CSN6)
  a 1,2-diacyl-sn-glycerol + ATP = a 1,2-diacyl-sn-glycero-3-phosphate + ADP + H(+) [RHEA:10272]
  1,2-di-(9Z-octadecenoyl)-sn-glycerol + ATP = 1,2-di-(9Z-octadecenoyl)-sn-glycero-3-phosphate + ADP + H(+) [RHEA:40327]
  1-octadecanoyl-2-(5Z,8Z,11Z,14Z-eicosatetraenoyl)-sn-glycerol + ATP = 1-octadecanoyl-2-(5Z,8Z,11Z,14Z-eicosatetraenoyl)-sn-glycero-3-phosphate + ADP + H(+) [RHEA:40323]
  1-O-hexadecyl-2-acetyl-sn-glycerol + ATP = 1-O-hexadecyl-2-acetyl-sn-glycero-3-phosphate + ADP + H(+) [RHEA:41676]
  1-O-hexadecyl-sn-glycerol + ATP = 1-O-hexadecyl-sn-glycero-3-phosphate + ADP + H(+) [RHEA:41672]
  1-O-alkyl-2-acyl-sn-glycerol + ATP = 1-O-alkyl-2-acyl-sn-glycero-3-phosphate + ADP + H(+) [RHEA:44072]
  a 1-O-alkyl-sn-glycerol + ATP = a 1-O-alkyl-sn-glycero-3-phosphate + ADP + H(+) [RHEA:16937]
Member: diacylglycerol kinase (ATP) (EC 2.7.1.107). Genes: Dgke (SERLUN_R10601, A0A7L1CXM7)
  a 1,2-diacyl-sn-glycerol + ATP = a 1,2-diacyl-sn-glycero-3-phosphate + ADP + H(+) [RHEA:10272]
  1,2-di-(9Z-octadecenoyl)-sn-glycerol + ATP = 1,2-di-(9Z-octadecenoyl)-sn-glycero-3-phosphate + ADP + H(+) [RHEA:40327]
  1-octadecanoyl-2-(9Z,12Z)-octadecadienoyl-sn-glycerol + ATP = 1-octadecanoyl-2-(9Z,12Z-octadecadienoyl)-sn-glycero-3-phosphate + ADP + H(+) [RHEA:40339]
  1-hexadecanoyl-2-(5Z,8Z,11Z,14Z-eicosatetraenoyl)-sn-glycerol + ATP = 1-hexadecanoyl-2-(5Z,8Z,11Z,14Z-eicosatetraenoyl)-sn-glycero-3-phosphate + ADP + H(+) [RHEA:40335]
  1,2-di-(5Z,8Z,11Z,14Z)-eicosatetraenoyl-sn-glycerol + ATP = 1,2-di-(5Z,8Z,11Z,14Z)-eicosatetraenoyl-sn-glycero-3-phosphate + ADP + H(+) [RHEA:40351]
  1-eicosanoyl-2-(5Z,8Z,11Z,14Z)-eicosatetraenoyl-sn-glycerol + ATP = 1-eicosanoyl-2-(5Z,8Z,11Z,14Z)-eicosatetraenoyl-sn-glycero-3-phosphate + ADP + H(+) [RHEA:40331]
  1,2-di-(9Z,12Z-octadecadienoyl)-sn-glycerol + ATP = 1,2-di-(9Z,12Z-octadecadienoyl)-sn-glycero-3-phosphate + ADP + H(+) [RHEA:40355]
Member: diacylglycerol kinase (ATP) (EC 2.7.1.107); ceramide kinase (EC 2.7.1.138); acylglycerol kinase (EC 2.7.1.94). Genes: Agk (SERLUN_R11430, A0A7L1DFJ6)
  a 1,2-diacyl-sn-glycerol + ATP = a 1,2-diacyl-sn-glycero-3-phosphate + ADP + H(+) [RHEA:10272]
  1,2-di-(9Z-octadecenoyl)-sn-glycerol + ATP = 1,2-di-(9Z-octadecenoyl)-sn-glycero-3-phosphate + ADP + H(+) [RHEA:40327]
  1-(9Z-octadecenoyl)-sn-glycerol + ATP = 1-(9Z-octadecenoyl)-sn-glycero-3-phosphate + ADP + H(+) [RHEA:41079]
  a 2-acylglycerol + ATP = a 2-acyl-sn-glycerol 3-phosphate + ADP + H(+) [RHEA:39847]
  a 1-acyl-sn-glycerol + ATP = a 1-acyl-sn-glycero-3-phosphate + ADP + H(+) [RHEA:33747]
  1-(5Z,8Z,11Z,14Z-eicosatetraenoyl)-sn-glycerol + ATP = 1-(5Z,8Z,11Z,14Z-eicosatetraenoyl)-sn-glycero-3-phosphate + ADP + H(+) [RHEA:43328]
  an N-acylsphing-4-enine + ATP = an N-acylsphing-4-enine 1-phosphate + ADP + H(+) [RHEA:17929]
  1-hexadecanoyl-sn-glycerol + ATP = 1-hexadecanoyl-sn-glycero-3-phosphate + ADP + H(+) [RHEA:43308]
  N-(hexanoyl)sphing-4-enine + ATP = N-hexanoylsphing-4-enine 1-phosphate + ADP + H(+) [RHEA:43312]
  2-(5Z,8Z,11Z,14Z-eicosatetraenoyl)-glycerol + ATP = 2-(5Z,8Z,11Z,14Z-eicosatetraenoyl)-sn-glycero-3-phosphate + ADP + H(+) [RHEA:43316]
  a monoacylglycerol + ATP = a monoacyl-sn-glycero-3-phosphate + ADP + H(+) [RHEA:19293]
Member: diacylglycerol kinase (ATP) (EC 2.7.1.107). Genes: Dgkb_0 (SERLUN_R11398, A0A7L1CZJ2), Dgkb_1 (SERLUN_R01941, A0A7L1D1V4)
  1,2-di-(9Z-octadecenoyl)-sn-glycerol + ATP = 1,2-di-(9Z-octadecenoyl)-sn-glycero-3-phosphate + ADP + H(+) [RHEA:40327]
  a 1,2-diacyl-sn-glycerol + ATP = a 1,2-diacyl-sn-glycero-3-phosphate + ADP + H(+) [RHEA:10272]
  1-octadecanoyl-2-(5Z,8Z,11Z,14Z-eicosatetraenoyl)-sn-glycerol + ATP = 1-octadecanoyl-2-(5Z,8Z,11Z,14Z-eicosatetraenoyl)-sn-glycero-3-phosphate + ADP + H(+) [RHEA:40323]
  1,2-didecanoyl-sn-glycerol + ATP = 1,2-didecanoyl-sn-glycero-3-phosphate + ADP + H(+) [RHEA:43428]
Member: diacylglycerol kinase (ATP) (EC 2.7.1.107); alkylglycerol kinase (EC 2.7.1.93). Genes: Dgkz (SERLUN_R07549, A0A7L1D7D6)
  1,2-di-(9Z-octadecenoyl)-sn-glycerol + ATP = 1,2-di-(9Z-octadecenoyl)-sn-glycero-3-phosphate + ADP + H(+) [RHEA:40327]
  a 1,2-diacyl-sn-glycerol + ATP = a 1,2-diacyl-sn-glycero-3-phosphate + ADP + H(+) [RHEA:10272]
  1-octadecanoyl-2-(5Z,8Z,11Z,14Z-eicosatetraenoyl)-sn-glycerol + ATP = 1-octadecanoyl-2-(5Z,8Z,11Z,14Z-eicosatetraenoyl)-sn-glycero-3-phosphate + ADP + H(+) [RHEA:40323]
  1,2-didecanoyl-sn-glycerol + ATP = 1,2-didecanoyl-sn-glycero-3-phosphate + ADP + H(+) [RHEA:43428]
  a 1-O-alkyl-sn-glycerol + ATP = a 1-O-alkyl-sn-glycero-3-phosphate + ADP + H(+) [RHEA:16937]
  1-O-hexadecyl-sn-glycerol + ATP = 1-O-hexadecyl-sn-glycero-3-phosphate + ADP + H(+) [RHEA:41672]
  1-O-alkyl-2-acyl-sn-glycerol + ATP = 1-O-alkyl-2-acyl-sn-glycero-3-phosphate + ADP + H(+) [RHEA:44072]
  1-O-hexadecyl-2-acetyl-sn-glycerol + ATP = 1-O-hexadecyl-2-acetyl-sn-glycero-3-phosphate + ADP + H(+) [RHEA:41676]
  1-O-hexadecyl-2-(5Z,8Z,11Z,14Z-eicosatetraenoyl)-sn-glycerol + ATP = 1-O-hexadecyl-2-(5Z,8Z,11Z,14Z-eicosatetraenoyl)-sn-glycero-3-phosphate + ADP + H(+) [RHEA:40403]
  1-hexadecanoyl-2-(9Z-octadecenoyl)-sn-glycerol + ATP = 1-hexadecanoyl-2-(9Z-octadecenoyl)-sn-glycero-3-phosphate + ADP + H(+) [RHEA:43416]
  1-O-hexadecyl-2-(9Z-octadecenoyl)-sn-glycerol + ATP = 1-O-hexadecyl-2-(9Z-octadecenoyl)-sn-glycero-3-phosphate + ADP + H(+) [RHEA:40407]
  1-eicosanoyl-2-(5Z,8Z,11Z,14Z)-eicosatetraenoyl-sn-glycerol + ATP = 1-eicosanoyl-2-(5Z,8Z,11Z,14Z)-eicosatetraenoyl-sn-glycero-3-phosphate + ADP + H(+) [RHEA:40331]
  1,2-di-(5Z,8Z,11Z,14Z)-eicosatetraenoyl-sn-glycerol + ATP = 1,2-di-(5Z,8Z,11Z,14Z)-eicosatetraenoyl-sn-glycero-3-phosphate + ADP + H(+) [RHEA:40351]
  1-hexadecanoyl-2-(5Z,8Z,11Z,14Z-eicosatetraenoyl)-sn-glycerol + ATP = 1-hexadecanoyl-2-(5Z,8Z,11Z,14Z-eicosatetraenoyl)-sn-glycero-3-phosphate + ADP + H(+) [RHEA:40335]
  1-octadecanoyl-2-(4Z,7Z,10Z,13Z,16Z,19Z-docosahexaenoyl)-sn-glycerol + ATP = 1-octadecanoyl-2-(4Z,7Z,10Z,13Z,16Z,19Z-docosahexaenoyl)-sn-glycero-3-phosphate + ADP + H(+) [RHEA:40359]
  1-octadecanoyl-2-(9Z-octadecenoyl)-sn-glycerol + ATP = 1-octadecanoyl-2-(9Z-octadecenoyl)-sn-glycero-3-phosphate + ADP + H(+) [RHEA:43424]
  1,2-ditetradecanoyl-sn-glycerol + ATP = 1,2-ditetradecanoyl-sn-glycero-3-phosphate + ADP + H(+) [RHEA:43444]
  1-(9Z-octadecenoyl)-2-hexadecanoyl-sn-glycerol + ATP = 1-(9Z)-octadecenoyl-2-hexadecanoyl-sn-glycero-3-phosphate + ADP + H(+) [RHEA:43420]

Pathway: glycerolipid metabolism (lipid metabolism) in Serilophus lunatus.
